A KEGG organism pathway
Organism: Bacteroidales bacterium CF (Prokaryotes > Bacteria > Bacteroidota > unclassified Bacteroidales)
Genes are placed on KEGG's reference pathway by orthology. The organism may not use every step.

Reaction sequence 1 (genes listed for only part of it):
Step 1: D-Erythrose 4-phosphate <=> 4-Phospho-D-erythronate. Reaction R01825. No gene is listed for this step.
Step 2: 4-Phospho-D-erythronate <=> 2-Oxo-3-hydroxy-4-phosphobutanoate. 4-Phospho-D-erythronate + NAD+ <=> 2-Oxo-3-hydroxy-4-phosphobutanoate + NADH + H+ (R04210, EC 1.1.1.290). Catalysed by erythronate-4-phosphate dehydrogenase: pdxB (BRDCF_p1202).
Step 3: 2-Oxo-3-hydroxy-4-phosphobutanoate <=> O-Phospho-4-hydroxy-L-threonine. O-Phospho-4-hydroxy-L-threonine + 2-Oxoglutarate <=> 2-Oxo-3-hydroxy-4-phosphobutanoate + L-Glutamate (R05085, EC 2.6.1.52). Catalysed by phosphoserine aminotransferase: serC (BRDCF_p462).
Step 4: O-Phospho-4-hydroxy-L-threonine => 2-Amino-3-oxo-4-phosphonooxybutyrate. Reaction R05681. No gene is listed for this step.
Step 5: 2-Amino-3-oxo-4-phosphonooxybutyrate => 3-Amino-2-oxopropyl phosphate. Reaction R07406. No gene is listed for this step.
Step 6: 3-Amino-2-oxopropyl phosphate => Pyridoxine phosphate. 3-Amino-2-oxopropyl phosphate + 1-Deoxy-D-xylulose 5-phosphate <=> Pyridoxine phosphate + Orthophosphate + 2 H2O (R05838, EC 2.6.99.2). Catalysed by pyridoxine 5-phosphate synthase: pdxJ (BRDCF_p1560).
Step 7: Pyridoxine phosphate => Pyridoxal phosphate. Pyridoxine phosphate + Oxygen <=> Hydrogen peroxide + Pyridoxal phosphate (R00278, EC 1.4.3.5). Catalysed by pyridoxamine 5'-phosphate oxidase: pdxH (BRDCF_p1856).

Further reactions:
  O-Phospho-4-hydroxy-L-threonine => 4-Hydroxy-L-threonine. O-Phospho-4-hydroxy-L-threonine + H2O <=> 4-Hydroxy-L-threonine + Orthophosphate (R05086, EC 4.2.3.1). Catalysed by threonine synthase: thrC (BRDCF_p412), BRDCF_p2092.
  Pyridoxine <=> Pyridoxal. Pyridoxine + Oxygen <=> Pyridoxal + Hydrogen peroxide (R01711, EC 1.4.3.5). Catalysed by pyridoxamine 5'-phosphate oxidase: pdxH.
  Pyridoxamine phosphate => Pyridoxal phosphate. Pyridoxamine phosphate + H2O + Oxygen <=> Pyridoxal phosphate + Ammonia + Hydrogen peroxide (R00277, EC 1.4.3.5). Catalysed by pyridoxamine 5'-phosphate oxidase: pdxH.
  Pyridoxamine <=> Pyridoxal. Pyridoxamine + H2O + Oxygen <=> Pyridoxal + Ammonia + Hydrogen peroxide (R01710, EC 1.4.3.5). Catalysed by pyridoxamine 5'-phosphate oxidase: pdxH.

The pathway described above: Vitamin B6 metabolism - Bacteroidales bacterium CF
KEGG pathway bacc00750
Class: Metabolism > Metabolism of cofactors and vitamins
